Organism: Zea mays M37W
Source: MaizeGDB_E2P2_M37W E2P2 pathway table (computationally predicted pathway/genome database)

Reaction steps:
1. S-adenosyl-L-methionine + uroporphyrinogen-III => H+ + S-adenosyl-L-homocysteine + precorrin-1 (EC 2.1.1.107)
   no enzyme is linked to this step in the database
2. S-adenosyl-L-methionine + precorrin-1 => S-adenosyl-L-homocysteine + precorrin-2 (EC 2.1.1.107)
   no enzyme is linked to this step in the database
3. precorrin-2 + NAD+ => 2 H+ + sirohydrochlorin + NADH (EC 1.3.1.76)
   no enzyme is linked to this step in the database
4. sirohydrochlorin + Fe2+ => 2 H+ + siroheme (EC 4.99.1.4)
   enzyme: sirohydrochlorin ferrochelatase, encoded by Zm00032ab075200

Genes (1): Zm00032ab075200

The pathway described above is: siroheme biosynthesis

Identifier: PWY-5194
Pathway class: Porphyrin Compound Biosynthesis
Part of: superpathway of proto- and siroheme biosynthesis
Linked pathways: uroporphyrinogen-III -> tetrapyrrole biosynthesis I (from glutamate)
Evidence in the reference record: experimental

Summary (from the reference record of this pathway):
General background: Siroheme is an iron-containing isobacteriochlorin, a modified tetrapyrrole similar in structure to both heme and chlorophyll that was discovered in 1973 [PMID 4583265]. Siroheme is covalently coupled to an iron-sulfur cluster ([FeS]) to form an electronically integrated metallo-cofactor for delivering electrons to substrate. Siroheme biosynthesis starts by the same route as other tetrapyrroles (see tetrapyrrole biosynthesis I (from glutamate)) and branches out on the intermediate uroporphyrinogen-III. Methylation of uroporphyrinogen-III directs it toward siroheme biosynthesis (this pathway), a heme-like prosthetic group that is found in only two but indispensable plant enzymes, sulfite and nitrite reductases [PMID 9006913]. On the other side decarboxylation of uroporphyrinogen-III results in chlorophyllide a biosynthesis I (aerobic, light-dependent) [PMID 14633982] and/or heme biosynthesis II (anaerobic) [PMID 17416636]. About the pathway: For siroheme synthesis, methylation occurs at positions 2 and 7, forming dihydrosirohydrochlorin (also known as precorrin-2) [PMID 8953249] [PMID 9006913]. The enzyme that catalyzes this reaction(s), uroporphyrin III methyltransferase, requires S-adenosyl-L-methionine as a methyl donor, and has been located in the chloroplast which coincides with the localization of other tetrapyrrole biosynthetic enzymes as well as sulfite and nitrite reductase, for which siroheme constitutes a prosthetic group. For instance, through nitrate metabolism many diverse responses at the mRNA level in Arabidopsis thaliana have been demonstrated to occur that involve various enzymes of essential metabolic and signaling pathways [PMID 10948265]. In contrast to the trifunctional counterpart enzyme in bacteria the corresponding steps in plants are catalyzed by single enzymes [PMID 9006913]. The second step of the three step pathway to siroheme, the oxidation of precorrin-2 to sirohydrochlorin is catalyzed by precorrin-2 dehydrogenase, an enzyme that has not yet been characterized in plants. The final step, the chalation of ferrous iron to sirohydrochlorin forming siroheme is catalyzed by sirohydrochlorin ferrochelatase possessing an integral Fe-S center which has been discussed as indication to the close association with the metabolism of sulfur and iron [PMID 15545265].
